Protoporphyrin-IX biosynthesis in Mannheimia bovis

Class: Porphyrin-containing compound metabolism. Proteins placed by automatic annotation (unreviewed entries).

Sub-pathway: 5-aminolevulinate from L-glutamyl-tRNA(Glu)
Step 1 of 2: glutamyl-tRNA reductase (EC 1.2.1.70). Genes: hemA (ICJ55_09080, A0A7H1C1M9)
  (S)-4-amino-5-oxopentanoate + tRNA(Glu) + NADP(+) = L-glutamyl-tRNA(Glu) + NADPH + H(+) [RHEA:12344]
Step 2 of 2: glutamate-1-semialdehyde 2,1-aminomutase (EC 5.4.3.8). Genes: hemL (ICJ55_01390, A0A7H1C387)
  (S)-4-amino-5-oxopentanoate = 5-aminolevulinate [RHEA:14265]

Sub-pathway: coproporphyrinogen-III from 5-aminolevulinate
Step 1 of 4: porphobilinogen synthase (EC 4.2.1.24). Genes: hemB (ICJ55_01320, A0A7H1C374)
  2 5-aminolevulinate = porphobilinogen + 2 H2O + H(+) [RHEA:24064]
Step 2 of 4: hydroxymethylbilane synthase (EC 2.5.1.61). Genes: hemC (ICJ55_05855, A0A7H1BZZ0)
  4 porphobilinogen + H2O = hydroxymethylbilane + 4 NH4(+) [RHEA:13185]
Step 3 of 4: uroporphyrinogen-III synthase (EC 4.2.1.75). Genes: ICJ55_05860 (A0A7H1BZZ1)
  hydroxymethylbilane = uroporphyrinogen III + H2O [RHEA:18965]
Step 4 of 4: uroporphyrinogen decarboxylase (EC 4.1.1.37). Genes: hemE (ICJ55_00265, A0A7H1C2N0)
  uroporphyrinogen III + 4 H(+) = coproporphyrinogen III + 4 CO2 [RHEA:19865]

Sub-pathway: protoporphyrinogen-IX from coproporphyrinogen-III (AdoMet route)
Step 1 of 1: coproporphyrinogen dehydrogenase (EC 1.3.98.3). Genes: hemN (ICJ55_09375, A0A7H1C1T8)
  coproporphyrinogen III + 2 S-adenosyl-L-methionine = protoporphyrinogen IX + 2 5'-deoxyadenosine + 2 L-methionine + 2 CO2 [RHEA:15425]

Sub-pathway: protoporphyrin-IX from protoporphyrinogen-IX
Step 1 of 1: protoporphyrinogen IX dehydrogenase (quinone) (EC 1.3.5.3). Genes: hemG (ICJ55_02565, A0A7H1C3U8)
  protoporphyrinogen IX + 3 a menaquinone = protoporphyrin IX + 3 a menaquinol [RHEA:27409]
  protoporphyrinogen IX + 3 a quinone = protoporphyrin IX + 3 a quinol [RHEA:65032]
  protoporphyrinogen IX + 3 a ubiquinone = protoporphyrin IX + 3 a ubiquinol [RHEA:63936]
